Organism: Spongiibacter IMCC21906, genome GCF_001010805.1 (Gammaproteobacteria); 7 of 7 orthologous groups of one pathway present.

- NqrA, Na+-transporting NADH:ubiquinone oxidoreductase, subunit NqrA (COG1726; EC 7.2.1.1): IMCC21906_RS10140 (WP_047012072.1, 446 aa)
  a ubiquinone + n Na(+)(in) + NADH + H(+) = a ubiquinol + n Na(+)(out) + NAD(+)
- NqrB, Na+-transporting NADH:ubiquinone oxidoreductase, subunit NqrB (COG1805; EC 7.2.1.1): IMCC21906_RS10135 (WP_047012071.1, 398 aa)
  a ubiquinone + n Na(+)(in) + NADH + H(+) = a ubiquinol + n Na(+)(out) + NAD(+)
- NqrC, Na+-transporting NADH:ubiquinone oxidoreductase, subunit NqrC (COG2869; EC 7.2.1.1): IMCC21906_RS10130 (WP_047012070.1, 256 aa)
  a ubiquinone + n Na(+)(in) + NADH + H(+) = a ubiquinol + n Na(+)(out) + NAD(+)
- NqrD, Na+-transporting NADH:ubiquinone oxidoreductase, subunit NqrD (COG1347; EC 7.2.1.1): IMCC21906_RS10125 (WP_047012069.1, 221 aa)
  a ubiquinone + n Na(+)(in) + NADH + H(+) = a ubiquinol + n Na(+)(out) + NAD(+)
- NqrE, Na+-transporting NADH:ubiquinone oxidoreductase, subunit NqrE (COG2209; EC 7.2.1.1): IMCC21906_RS10120 (WP_047012068.1, 202 aa)
  a ubiquinone + n Na(+)(in) + NADH + H(+) = a ubiquinol + n Na(+)(out) + NAD(+)
- NqrF, Na+-transporting NADH:ubiquinone oxidoreductase, subunit NqrF (COG2871; EC 7.2.1.1): IMCC21906_RS10115 (WP_047012067.1, 407 aa)
  a ubiquinone + n Na(+)(in) + NADH + H(+) = a ubiquinol + n Na(+)(out) + NAD(+)
- NqrM, Na+-NQR maturation protein NqrM (COG2991): IMCC21906_RS10105 (WP_047012065.1, 80 aa)

Pathway or system: Na+-translocating NADH dehydrogenase.
